Citrate cycle (TCA cycle) - Actinoplanes missouriensis
KEGG pathway ams00020
Organism: Actinoplanes missouriensis (Prokaryotes > Bacteria > Actinomycetota > Actinoplanes)
The steps and any description are KEGG's general ones. This genome's genes are matched to them by orthology.
Class: Metabolism > Carbohydrate metabolism

Citrate cycle (TCA cycle, Krebs cycle) (module M00009, complete in this genome)
1. Acetyl-CoA + Oxaloacetate <=> Citrate. Citrate + CoA <=> Acetyl-CoA + H2O + Oxaloacetate (R00351, EC 2.3.3.1). Catalysed by citrate synthase: AMIS_38370, AMIS_38380, AMIS_3890, AMIS_45810, AMIS_54330.
2. Citrate <=> Isocitrate. Citrate <=> cis-Aconitate + H2O (R01325, EC 4.2.1.3). Catalysed by aconitate hydratase A / 2-methylisocitrate dehydratase: AMIS_16520. Then: Isocitrate <=> cis-Aconitate + H2O (R01900, EC 4.2.1.3). Catalysed by aconitate hydratase A / 2-methylisocitrate dehydratase: AMIS_16520. Alternatively: Citrate <=> Isocitrate (R01324, EC 4.2.1.3). Catalysed by aconitate hydratase A / 2-methylisocitrate dehydratase: AMIS_16520.
3. Isocitrate => 2-Oxoglutarate. Isocitrate + NADP+ <=> Oxalosuccinate + NADPH + H+ (R01899, EC 1.1.1.42). Catalysed by isocitrate dehydrogenase: AMIS_7240. Then: Oxalosuccinate <=> 2-Oxoglutarate + CO2 (R00268, EC 1.1.1.42). Catalysed by isocitrate dehydrogenase: AMIS_7240. Alternatively: Isocitrate + NADP+ <=> 2-Oxoglutarate + CO2 + NADPH + H+ (R00267, EC 1.1.1.42). Catalysed by isocitrate dehydrogenase: AMIS_7240.
4. 2-Oxoglutarate + Enzyme N6-(lipoyl)lysine => [Dihydrolipoyllysine-residue succinyltransferase] S-succinyldihydrolipoyllysine. 2-Oxoglutarate + Thiamin diphosphate <=> 3-Carboxy-1-hydroxypropyl-ThPP + CO2 (R00621, EC 1.2.4.2). Catalysed by multifunctional 2-oxoglutarate metabolism enzyme: AMIS_72780. Then: 3-Carboxy-1-hydroxypropyl-ThPP + Enzyme N6-(lipoyl)lysine <=> [Dihydrolipoyllysine-residue succinyltransferase] S-succinyldihydrolipoyllysine + Thiamin diphosphate (R03316, EC 1.2.4.2). Catalysed by multifunctional 2-oxoglutarate metabolism enzyme: AMIS_72780. Alternatively: 2-Oxoglutarate + Enzyme N6-(lipoyl)lysine <=> [Dihydrolipoyllysine-residue succinyltransferase] S-succinyldihydrolipoyllysine + CO2 (R01700, EC 1.2.4.2). Catalysed by multifunctional 2-oxoglutarate metabolism enzyme: AMIS_72780.
5. [Dihydrolipoyllysine-residue succinyltransferase] S-succinyldihydrolipoyllysine <=> Succinyl-CoA + Enzyme N6-(dihydrolipoyl)lysine. Succinyl-CoA + Enzyme N6-(dihydrolipoyl)lysine <=> CoA + [Dihydrolipoyllysine-residue succinyltransferase] S-succinyldihydrolipoyllysine (R02570, EC 2.3.1.61). Catalysed by multifunctional 2-oxoglutarate metabolism enzyme: AMIS_72780.
6. Enzyme N6-(dihydrolipoyl)lysine <=> Enzyme N6-(lipoyl)lysine. Enzyme N6-(dihydrolipoyl)lysine + NAD+ <=> Enzyme N6-(lipoyl)lysine + NADH + H+ (R07618, EC 1.8.1.4). Catalysed by dihydrolipoyl dehydrogenase: AMIS_13890.
* Alternative to steps 4-5: 2-Oxoglutarate <=> Succinyl-CoA. 2 Reduced ferredoxin + Succinyl-CoA + CO2 + 2 H+ <=> 2 Oxidized ferredoxin + 2-Oxoglutarate + CoA (R01197, EC 1.2.7.11, 1.2.7.3). Catalysed by 2-oxoglutarate/2-oxoacid ferredoxin oxidoreductase subunit alpha: AMIS_75710; 2-oxoglutarate/2-oxoacid ferredoxin oxidoreductase subunit beta: AMIS_75720.
7. Succinyl-CoA <=> Succinate. ATP + Succinate + CoA <=> ADP + Orthophosphate + Succinyl-CoA (R00405, EC 6.2.1.5). Catalysed by succinyl-CoA synthetase alpha subunit: AMIS_7170; succinyl-CoA synthetase beta subunit: AMIS_7160.
8. Succinate <=> Fumarate. Quinone + Succinate <=> Hydroquinone + Fumarate (R02164, EC 1.3.5.1). Catalysed by succinate dehydrogenase flavoprotein subunit: AMIS_14850, AMIS_73750; succinate dehydrogenase iron-sulfur subunit: AMIS_14840, AMIS_73760; succinate dehydrogenase cytochrome b subunit: AMIS_14860.
9. Fumarate <=> (S)-Malate. (S)-Malate <=> Fumarate + H2O (R01082, EC 4.2.1.2). Catalysed by fumarate hydratase, class I: AMIS_77390.
10. (S)-Malate <=> Oxaloacetate. (S)-Malate + NAD+ <=> Oxaloacetate + NADH + H+ (R00342, EC 1.1.1.37). Catalysed by malate dehydrogenase: AMIS_33680.

Further reactions
* Pyruvate <=> Acetyl-CoA. 2 Reduced ferredoxin + Acetyl-CoA + CO2 + 2 H+ <=> 2 Oxidized ferredoxin + Pyruvate + CoA (R01196, EC 1.2.7.11). Catalysed by 2-oxoglutarate/2-oxoacid ferredoxin oxidoreductase subunit alpha: AMIS_75710; 2-oxoglutarate/2-oxoacid ferredoxin oxidoreductase subunit beta: AMIS_75720.

Other genes on the map
* AMIS_77360: putative fumarate hydratase

Modules complete in this genome
* Citrate cycle, first carbon oxidation, oxaloacetate => 2-oxoglutarate (M00010)
* Citrate cycle, second carbon oxidation, 2-oxoglutarate => oxaloacetate (M00011)
* Gluconeogenesis, oxaloacetate => fructose-6P (M00003)
* Citrate cycle (TCA cycle, Krebs cycle) (M00009)
* Pyruvate oxidation, pyruvate => acetyl-CoA (M00307)
